Organism: Tripterygium wilfordii
Source: MapMan bin assignment (PLAZA 5.0)

Genes assigned to this bin (1):
- TWI53G1618

MapMan bin: Coenzyme metabolism > coenzyme A biosynthesis > phosphopantetheine adenylyl transferase
Identifier: 7.4.5
Parent bin: Coenzyme metabolism > coenzyme A biosynthesis
